# Mycolic acid biosynthesis - Staphylococcus saccharolyticus
KEGG pathway ssac00074
Organism: Staphylococcus saccharolyticus (Prokaryotes > Bacteria > Bacilli > Staphylococcus)
Derived from the reference map by orthology, which does not show that the pathway is active here.
Class: Metabolism > Lipid metabolism

## Reactions
* Malonyl-CoA + Acyl-carrier protein => Malonyl-[acyl-carrier protein]. Malonyl-CoA + Acyl-carrier protein <=> CoA + Malonyl-[acyl-carrier protein] (R01626, EC 2.3.1.39). Catalysed by [acyl-carrier-protein] S-malonyltransferase: fabD (I6I31_08265).
* Apo-[acyl-carrier protein] => Acyl-carrier protein. CoA + Apo-[acyl-carrier protein] <=> Adenosine 3',5'-bisphosphate + Acyl-carrier protein (R01625, EC 2.7.8.7). Catalysed by holo-[acyl-carrier protein] synthase: I6I31_00425.

## Other genes on the map
* I6I31_08275: acyl carrier protein [K02078]
